Organism: Homo sapiens

Components:
- APEX1 (DNA repair nuclease/redox regulator APEX1, UniProt P27695)
- AARS1 (Alanine--tRNA ligase, cytoplasmic, UniProt P49588)
- YARS1 (Tyrosine--tRNA ligase, cytoplasmic, UniProt P54577)
- TRIM5 (Tripartite motif-containing protein 5, UniProt Q9C035)

hu.MAP: huMAP3_04783.1
Evidence: machine learning method evidence used in automatic assertion (ECO:0008004)

Complex: Predicted complex AARS1-APEX1-TRIM5-YARS1
Complex Portal accession: CPX-18293